# Biosynthesis of various plant secondary metabolites - Conchiformibius steedae
KEGG pathway cste00999
Organism: Conchiformibius steedae (Prokaryotes > Bacteria > Betaproteobacteria > Conchiformibius)
The steps and any description are KEGG's general ones. This genome's genes are matched to them by orthology.
Only part of this genome's gene assignments is listed here.
Class: Metabolism > Biosynthesis of other secondary metabolites

Reactions:
- L-Methionine => S-Adenosyl-L-methionine. Orthophosphate + Diphosphate + S-Adenosyl-L-methionine <=> ATP + L-Methionine + H2O (R00177, EC 2.5.1.6). Catalysed by S-adenosylmethionine synthetase: H3L98_07335.
- 3-Dehydroshikimate => 3,5-Dehydroshikimate. 3-Dehydroshikimate + NADP+ <=> 3,5-Dehydroshikimate + NADPH + H+ (R12885, EC 1.1.1.25). Catalysed by shikimate dehydrogenase: aroE (H3L98_05235).
